brassinosteroid biosynthesis I

Organism: Glycine max
Source: SoyCyc table of 20230103 (computationally predicted pathway/genome database)

Identifier: PWY-699
Synonyms: brassinosteroid biosynthesis - early and late C-6 oxidation pathways
Pathway class: Brassinosteroid Biosynthesis
Evidence in the reference record: experimental
References: PMID 11746219, 10982435, 11268216, 9865154, 14502988, 17138693

Summary (from the reference record of this pathway):
Brassinosteroids are steroidal hormones that regulate the growth and development of plants. Brassinosteroids are C27, C28 and C29 steroids depending on their C-24 alkyl substituents. More than 50 free, naturally occurring brassinosteroids have been identified in plants, of which brassinolide (BL) is the most biologically active C28, and together with its C28 congeners, is distributed widely in the plant kingdom [PMID 15012241]. The biosynthesis pathway of brassinolide was initially elucidated using cultured Catharanthus roseus cells. Extensive metabolic studies suggested parallel-branched brassinolide pathways, namely the early and late C-6 oxidation pathways [PMID 14502988]. It has proposed that the late C-6 oxidation pathway plays a predominant role in the light, whereas the early C-6 oxidation pathway is dominant in the dark [PMID 10982435]. Recent studies suggest that there is a crosstalk between these parallel pathways, implying that they are not totally autonomous. The operation of an early C-22 oxidation branch of the brassinosteroid biosynthetic pathway has also been demonstrated (see brassinosteroid biosynthesis II) [PMID 12376657]. Thus, brassinosteroid biosynthesis pathways are highly networked. The identification of Arabidopsis mutants defective in enzymes of the various branches of the brassinosteroids biosynthesis pathway has been instrumental in the elucidation of the many steps of the biosynthesis of those compounds. Those mutants often display a dwarf phenotype. Although the current evidence indicates that both the early and late C-6 oxidation pathways are common in the plant kingdom, as seen in plants such as rice, pea and zinnia [PMID 11161013, 12223591, 12445121], it appears that in tomato and tobacco the late C-6 oxidation pathway is predominant as endogenous brassinosteroids of these species comprise only members of this branch [PMID 11551544, 10631252, 9990098]. A putative brassinosteroid receptor has been described: BRI1 [PMID 11268216]. Although many of the genes encoding brassinosteroid biosynthetic enzymes have been cloned using brassinosteroid biosynthetic mutants, with the exception of the enzymes encoded by DWF4 and DET2, few have been expressed and purified.

Steps:
1. campesterol => campest-4-en-3β-ol (EC 5.3.3.1; RXN-709)
   no enzyme is linked to this step in the database
2. campest-4-en-3β-ol + NAD+ => campest-4-en-3-one + NADH + H+ (EC 1.1.1.357; RXN-710)
   no enzyme is linked to this step in the database
3. H+ + campest-4-en-3-one + NADPH => (5α)-campestan-3-one + NADP+ (EC 1.3.1; RXN-711)
   no enzyme is linked to this step in the database
4. (5α)-campestan-3-one + a reduced two electron carrier => campestanol + an oxidized electron carrier (EC 1.1; RXN-712)
   no enzyme is linked to this step in the database
5. H+ + campestanol + dioxygen + NADPH => 6-deoxocathasterone + H2O + NADP+ (EC 1.14.13; RXN-773)
   enzyme: campestanol hydroxylase, encoded by Glyma.16G068100, Glyma.02G057500, Glyma.01G175500, Glyma.11G067700
6. 6-deoxocathasterone + dioxygen + a reduced two electron carrier => 6-deoxoteasterone + H2O + an oxidized electron carrier (EC 1.14.99; RXN-774)
   enzyme: 6-deoxocathasterone hydroxylase, encoded by Glyma.02G256800, Glyma.11G228900, Glyma.14G059900, Glyma.18G028300
7. 6-deoxoteasterone + an oxidized electron carrier => 3-dehydro-6-deoxoteasterone + a reduced two electron carrier (EC 1.1; RXN-775)
   no enzyme is linked to this step in the database
8. 3-dehydro-6-deoxoteasterone + a reduced two electron carrier => 6-deoxotyphasterol + an oxidized electron carrier (EC 1.1; RXN-776)
   no enzyme is linked to this step in the database
9. 6-deoxotyphasterol + dioxygen + a reduced [NADPH-hemoprotein reductase] => 6-deoxocastasterone + H2O + an oxidized [NADPH-hemoprotein reductase] (EC 1.14.14; RXN-777)
   enzyme: 6-deoxotyphasterol C-23 hydroxylase, encoded by Glyma.02G120700, Glyma.02G051600, Glyma.08G193900, Glyma.01G170000, Glyma.07G010700, Glyma.11G073300
10. 6-deoxocastasterone + dioxygen + NADPH + H+ => 6α-hydroxy-castasterone + H2O + NADP+ (EC 1.14.13; RXN-778)
   no enzyme is linked to this step in the database
11. 6α-hydroxy-castasterone + NADP+ => castasterone + NADPH + H+ (EC 1.1.1; RXN-779)
   enzyme: castasterone synthase, encoded by Glyma.08G250000, Glyma.13G052900, Glyma.19G033900, Glyma.18G272300
12. 6-deoxotyphasterol + dioxygen + NADPH + H+ => 6-hydroxytyphasterol + H2O + NADP+ (EC 1.14.13; RXN-4241)
   no enzyme is linked to this step in the database
   follows step 8
13. 6-hydroxytyphasterol + NADP+ => typhasterol + NADPH + H+ (EC 1.1.1; RXN-16171)
   no enzyme is linked to this step in the database
14. 3-dehydro-6-deoxoteasterone + dioxygen + NADPH + H+ => 3-dehydro-6-hydroxyteasterone + H2O + NADP+ (EC 1.14.13; RXN-11535)
   no enzyme is linked to this step in the database
   follows step 7
15. 3-dehydro-6-hydroxyteasterone + NADP+ => 3-dehydroteasterone + NADPH + H+ (EC 1.1.1; RXN-16173)
   no enzyme is linked to this step in the database
16. 6-deoxoteasterone + dioxygen + NADPH + H+ => 6-hydroxyteasterone + H2O + NADP+ (EC 1.14.13; RXN-11536)
   no enzyme is linked to this step in the database
   follows step 6
17. 6-hydroxyteasterone + NADP+ => teasterone + NADPH + H+ (EC 1.1.1; RXN-16172)
   no enzyme is linked to this step in the database
18. campestanol + dioxygen + a reduced two electron carrier => (6α)-hydroxycampestanol + H2O + an oxidized electron carrier (EC 1.14.99; RXN-713)
   no enzyme is linked to this step in the database
   follows step 4
19. (6α)-hydroxycampestanol + an oxidized electron carrier => 6-oxocampestanol + a reduced two electron carrier (RXN-714)
   no enzyme is linked to this step in the database
20. H+ + 6-oxocampestanol + dioxygen + NADPH => cathasterone + H2O + NADP+ (EC 1.14.13; RXN-715)
   enzyme: 6-oxocampestanol hydroxylase, encoded by Glyma.16G068100, Glyma.02G057500, Glyma.01G175500, Glyma.11G067700
21. cathasterone + dioxygen + a reduced two electron carrier => teasterone + H2O + an oxidized electron carrier (EC 1.14.99; RXN-716)
   enzyme: cathasterone hydroxylase, encoded by Glyma.02G256800, Glyma.11G228900, Glyma.14G059900, Glyma.18G028300
22. teasterone + an oxidized electron carrier => 3-dehydroteasterone + a reduced two electron carrier (RXN-717)
   no enzyme is linked to this step in the database
   follows step 17
23. 3-dehydroteasterone + a reduced two electron carrier => typhasterol + an oxidized electron carrier (RXN-718)
   no enzyme is linked to this step in the database
   follows step 15
24. typhasterol + dioxygen + a reduced two electron carrier => castasterone + H2O + an oxidized electron carrier (EC 1.14.99; RXN-719)
   enzyme: typhasterol C-23 hydroxylase, encoded by Glyma.02G051600, Glyma.08G193900, Glyma.01G170000, Glyma.07G010700, Glyma.11G073300
   follows step 13
25. H+ + castasterone + NADPH + dioxygen => brassinolide + NADP+ + H2O (EC 1.14.13; RXN-720)
   enzyme: brassinolide synthase, encoded by Glyma.08G250000, Glyma.13G052900, Glyma.19G033900, Glyma.18G272300
   follows step 11

Genes (18): Glyma.16G068100, Glyma.02G057500, Glyma.01G175500, Glyma.11G067700, Glyma.02G256800, Glyma.11G228900, Glyma.14G059900, Glyma.18G028300, Glyma.02G120700, Glyma.02G051600, Glyma.08G193900, Glyma.01G170000, Glyma.07G010700, Glyma.11G073300, Glyma.08G250000, Glyma.13G052900, Glyma.19G033900, Glyma.18G272300
